Archaeal ribosomal proteins in Natrinema J7-2

Genome GCF_000281695.1 (Euryarchaeota); 24 of 33 orthologous groups present.

- Rpl7Ae, Ribosomal protein L7Ae (RNA K-turn-binding protein) (COG1358): NJ7G_RS04925 (WP_006184659.1, 120 aa)
- RPP1A, Ribosomal protein L12E/L44/L45/RPP1/RPP2 (COG2058): NJ7G_RS12815 (WP_014864901.1, 115 aa)
- RPL15A, Ribosomal protein L15E (COG1632): NJ7G_RS09050 (WP_008454527.1, 196 aa)
- RPL18A, Ribosomal protein L18E (COG1727): NJ7G_RS04690 (WP_006184684.1, 117 aa)
- RPL19A, Ribosomal protein L19E (COG2147): NJ7G_RS08595 (WP_006185644.1, 149 aa)
- RPL20A, Ribosomal protein L20A (L18A) (COG2157): NJ7G_RS01285 (WP_014862763.1, 58 aa)
- RPL21A, Ribosomal protein L21E (COG2139): NJ7G_RS04985 (WP_007109419.1, 102 aa)
- RPL24A, Ribosomal protein L24E (COG2075): NJ7G_RS04935 (WP_014863427.1, 111 aa)
- RPL31A, Ribosomal protein L31E (COG2097): NJ7G_RS01300 (WP_008456387.1, 92 aa)
- Rpl32e, Ribosomal protein L32E (COG1717): NJ7G_RS08600 (WP_008454361.1, 241 aa)
- RPL43A, Ribosomal protein L37AE/L43A (COG1997): NJ7G_RS13305 (WP_006185277.1, 87 aa)
- RPL37A, Ribosomal protein L37E (COG2126): NJ7G_RS18675 (WP_006179941.1, 58 aa)
- RPL40A, Ribosomal protein L40E (COG1552): NJ7G_RS07130 (WP_006185565.1, 49 aa)
- RPL42A, Ribosomal protein L44E (COG1631): NJ7G_RS16030 (WP_006186272.1, 93 aa)
- RPS3A, Ribosomal protein S3AE (COG1890): NJ7G_RS13175 (WP_006185248.1, 212 aa)
- RPS4A, Ribosomal protein S4E (COG1471): NJ7G_RS08625 (WP_008454367.1, 232 aa)
- RPS6A, Ribosomal protein S6E (S10) (COG2125): NJ7G_RS10615 (WP_008454988.1, 132 aa)
- RPS8A, Ribosomal protein S8E (COG2007): NJ7G_RS06250 (WP_006184384.1, 123 aa)
- RPS17A, Ribosomal protein S17E (COG1383): NJ7G_RS03265 (WP_006184283.1, 63 aa)
- RPS19A, Ribosomal protein S19E (S16A) (COG2238): NJ7G_RS11025 (WP_008455166.1, 151 aa)
- RPS24A, Ribosomal protein S24E (COG2004): NJ7G_RS09435 (WP_008454669.1, 102 aa)
- RPS27ae, Ribosomal protein S27AE (COG1998): NJ7G_RS09430 (WP_008454667.1, 44 aa)
- RPS27A, Ribosomal protein S27E (COG2051): NJ7G_RS16025 (WP_008457568.1, 57 aa)
- RPS28A, Ribosomal protein S28E/S33 (COG2053): NJ7G_RS04930 (WP_006184658.1, 74 aa)
Not found in this genome: RPL13 (COG4352), RPL14A (COG2163), RPL30E (COG1911), RPL34A (COG2174), Rpl35A (COG2451), RPL39 (COG2167), RPS25 (COG4901), RPS26B (COG4830), RPS30 (COG4919)
